L-lysine biosynthesis via DAP pathway in Tenacibaculum todarodis

Class: Amino-acid biosynthesis. Proteins placed by automatic annotation (unreviewed entries).

Sub-pathway: (S)-tetrahydrodipicolinate from L-aspartate
Step 1 of 4: aspartate kinase (EC 2.7.2.4). Genes: LPB136_10175 (A0A1L3JKQ9)
  L-aspartate + ATP = 4-phospho-L-aspartate + ADP [RHEA:23776]
Step 1 of 4: aspartate kinase (EC 2.7.2.4); homoserine dehydrogenase (EC 1.1.1.3). Genes: LPB136_03270 (A0A1L3JH28), LPB136_13080 (A0A1L3JM73)
  L-aspartate + ATP = 4-phospho-L-aspartate + ADP [RHEA:23776]
  L-homoserine + NADP(+) = L-aspartate 4-semialdehyde + NADPH + H(+) [RHEA:15761]
  L-homoserine + NAD(+) = L-aspartate 4-semialdehyde + NADH + H(+) [RHEA:15757]
Step 2 of 4: aspartate-semialdehyde dehydrogenase (EC 1.2.1.11). Genes: asd (LPB136_10545, A0A1L3JKU3)
  L-aspartate 4-semialdehyde + phosphate + NADP(+) = 4-phospho-L-aspartate + NADPH + H(+) [RHEA:24284]
Step 3 of 4: 4-hydroxy-tetrahydrodipicolinate synthase (EC 4.3.3.7). Genes: dapA (LPB136_01520, A0A1L3JGC7)
  L-aspartate 4-semialdehyde + pyruvate = (2S,4S)-4-hydroxy-2,3,4,5-tetrahydrodipicolinate + H2O + H(+) [RHEA:34171]
Step 4 of 4: 4-hydroxy-tetrahydrodipicolinate reductase (EC 1.17.1.8). Genes: dapB (LPB136_00995, A0A1L3JFW6)
  (S)-2,3,4,5-tetrahydrodipicolinate + NAD(+) + H2O = (2S,4S)-4-hydroxy-2,3,4,5-tetrahydrodipicolinate + NADH + H(+) [RHEA:35323]
  (S)-2,3,4,5-tetrahydrodipicolinate + NADP(+) + H2O = (2S,4S)-4-hydroxy-2,3,4,5-tetrahydrodipicolinate + NADPH + H(+) [RHEA:35331]

Sub-pathway: DL-2,6-diaminopimelate from LL-2,6-diaminopimelate
Step 1 of 1: diaminopimelate epimerase (EC 5.1.1.7). Genes: dapF (LPB136_01480, A0A1L3JG69)
  (2S,6S)-2,6-diaminopimelate = meso-2,6-diaminopimelate [RHEA:15393]

Sub-pathway: L-lysine from DL-2,6-diaminopimelate
Step 1 of 1: diaminopimelate decarboxylase (EC 4.1.1.20). Genes: lysA (LPB136_03925, A0A1L3JHE5)
  meso-2,6-diaminopimelate + H(+) = L-lysine + CO2 [RHEA:15101]
